Hexose metabolism in Kribbella turkmenica

Class: Carbohydrate metabolism. Proteins placed by automatic annotation (unreviewed entries).

Member: aldose 1-epimerase (EC 5.1.3.3). Genes: E1218_20870 (A0A4R4WUX7)
  alpha-D-glucose = beta-D-glucose [RHEA:10264]
